A KEGG organism pathway
Organism: Methylorubrum sp. GM97 (Prokaryotes > Bacteria > Alphaproteobacteria > Methylorubrum)
The steps and any description are KEGG's general ones. This genome's genes are matched to them by orthology.
Only part of this genome's gene assignments is listed here.

[Reaction sequence 1]
Step 1: 5-Phospho-alpha-D-ribose 1-diphosphate + L-Glutamine => 5-Phosphoribosylamine. 5-Phosphoribosylamine + Diphosphate + L-Glutamate <=> L-Glutamine + 5-Phospho-alpha-D-ribose 1-diphosphate + H2O (R01072, EC 2.4.2.14). Catalysed by amidophosphoribosyltransferase: purF (MSPGM_39260).
Step 2: 5-Phosphoribosylamine => 5'-Phosphoribosylglycinamide. ATP + 5-Phosphoribosylamine + Glycine <=> ADP + Orthophosphate + 5'-Phosphoribosylglycinamide (R04144, EC 6.3.4.13). Catalysed by phosphoribosylamine---glycine ligase: purD (MSPGM_38570).
Step 3: 5'-Phosphoribosylglycinamide => 5'-Phosphoribosyl-N-formylglycinamide. 10-Formyltetrahydrofolate + 5'-Phosphoribosylglycinamide <=> Tetrahydrofolate + 5'-Phosphoribosyl-N-formylglycinamide (R04325, EC 2.1.2.2). Catalysed by phosphoribosylglycinamide formyltransferase 1: purN (MSPGM_20420).
Step 4: 5'-Phosphoribosyl-N-formylglycinamide => 2-(Formamido)-N1-(5'-phosphoribosyl)acetamidine. ATP + 5'-Phosphoribosyl-N-formylglycinamide + L-Glutamine + H2O <=> ADP + Orthophosphate + 2-(Formamido)-N1-(5'-phosphoribosyl)acetamidine + L-Glutamate (R04463, EC 6.3.5.3). Catalysed by phosphoribosylformylglycinamidine synthase subunit PurS: purS (MSPGM_04930); phosphoribosylformylglycinamidine synthase subunit PurQ / glutaminase: purQ (MSPGM_04940); phosphoribosylformylglycinamidine synthase subunit PurL: purL (MSPGM_00100).
Step 5: 2-(Formamido)-N1-(5'-phosphoribosyl)acetamidine => Aminoimidazole ribotide. ATP + 2-(Formamido)-N1-(5'-phosphoribosyl)acetamidine <=> ADP + Orthophosphate + Aminoimidazole ribotide (R04208, EC 6.3.3.1). Catalysed by phosphoribosylformylglycinamidine cyclo-ligase: purM (MSPGM_20430).
Step 6: Aminoimidazole ribotide => 5-Carboxyamino-1-(5-phospho-D-ribosyl)imidazole. ATP + Aminoimidazole ribotide + HCO3- <=> ADP + Orthophosphate + 5-Carboxyamino-1-(5-phospho-D-ribosyl)imidazole (R07404, EC 6.3.4.18). Catalysed by 5-(carboxyamino)imidazole ribonucleotide synthase: purK (MSPGM_19430).
Step 7: 5-Carboxyamino-1-(5-phospho-D-ribosyl)imidazole <=> 1-(5-Phospho-D-ribosyl)-5-amino-4-imidazolecarboxylate (R07405, EC 5.4.99.18). Catalysed by 5-(carboxyamino)imidazole ribonucleotide mutase: purE (MSPGM_19420).
Step 8: 1-(5-Phospho-D-ribosyl)-5-amino-4-imidazolecarboxylate <=> 1-(5'-Phosphoribosyl)-5-amino-4-(N-succinocarboxamide)-imidazole. ATP + 1-(5-Phospho-D-ribosyl)-5-amino-4-imidazolecarboxylate + L-Aspartate <=> ADP + Orthophosphate + 1-(5'-Phosphoribosyl)-5-amino-4-(N-succinocarboxamide)-imidazole (R04591, EC 6.3.2.6). Catalysed by phosphoribosylaminoimidazole-succinocarboxamide synthase: purC1 (MSPGM_04820).
Step 9: 1-(5'-Phosphoribosyl)-5-amino-4-(N-succinocarboxamide)-imidazole <=> 1-(5'-Phosphoribosyl)-5-amino-4-imidazolecarboxamide. 1-(5'-Phosphoribosyl)-5-amino-4-(N-succinocarboxamide)-imidazole <=> Fumarate + 1-(5'-Phosphoribosyl)-5-amino-4-imidazolecarboxamide (R04559, EC 4.3.2.2). Catalysed by adenylosuccinate lyase: purB (MSPGM_08430).
Step 10: 1-(5'-Phosphoribosyl)-5-amino-4-imidazolecarboxamide => 1-(5'-Phosphoribosyl)-5-formamido-4-imidazolecarboxamide. 10-Formyltetrahydrofolate + 1-(5'-Phosphoribosyl)-5-amino-4-imidazolecarboxamide <=> Tetrahydrofolate + 1-(5'-Phosphoribosyl)-5-formamido-4-imidazolecarboxamide (R04560, EC 2.1.2.3). Catalysed by phosphoribosylaminoimidazolecarboxamide formyltransferase / IMP cyclohydrolase: purH (MSPGM_25140).
Step 11: 1-(5'-Phosphoribosyl)-5-formamido-4-imidazolecarboxamide <=> IMP. IMP + H2O <=> 1-(5'-Phosphoribosyl)-5-formamido-4-imidazolecarboxamide (R01127, EC 3.5.4.10). Catalysed by phosphoribosylaminoimidazolecarboxamide formyltransferase / IMP cyclohydrolase: purH.

[Reaction sequence 2]
Step 1: IMP => N6-(1,2-Dicarboxyethyl)-AMP. GTP + IMP + L-Aspartate <=> GDP + Orthophosphate + N6-(1,2-Dicarboxyethyl)-AMP (R01135, EC 6.3.4.4). Catalysed by adenylosuccinate synthase: purA (MSPGM_08460).
Step 2: N6-(1,2-Dicarboxyethyl)-AMP => AMP. N6-(1,2-Dicarboxyethyl)-AMP <=> Fumarate + AMP (R01083, EC 4.3.2.2). Catalysed by adenylosuccinate lyase: purB.
Step 3: AMP <=> ADP. ATP + AMP <=> 2 ADP (R00127, EC 2.7.4.3). Catalysed by adenylate kinase: adk (MSPGM_21620).
Step 4: ADP <=> ATP. ATP + NDP <=> ADP + Nucleoside triphosphate (R00331, EC 2.7.4.6). Catalysed by nucleoside-diphosphate kinase: ndk (MSPGM_19920).

[Reaction sequence 3]
Step 1: ADP => dADP. dADP + Thioredoxin disulfide + H2O <=> Thioredoxin + ADP (R02017, EC 1.17.4.1). Catalysed by ribonucleoside-diphosphate reductase alpha chain: nrdJ (MSPGM_09520).
Step 2: dADP <=> dATP. ATP + dADP <=> ADP + dATP (R01137, EC 2.7.4.6). Catalysed by nucleoside-diphosphate kinase: ndk.
Step 3: New starting compound: GDP => dGDP. dGDP + Thioredoxin disulfide + H2O <=> GDP + Thioredoxin (R02019, EC 1.17.4.1). Catalysed by ribonucleoside-diphosphate reductase alpha chain: nrdJ.
Step 4: dGDP <=> dGTP. ATP + dGDP <=> ADP + dGTP (R01857, EC 2.7.4.6). Catalysed by nucleoside-diphosphate kinase: ndk.
Step 5: New starting compound: CDP => dCDP. dCDP + Thioredoxin disulfide + H2O <=> Thioredoxin + CDP (R02024, EC 1.17.4.1). Catalysed by ribonucleoside-diphosphate reductase alpha chain: nrdJ.
Step 6: dCDP => dCTP. ATP + dCDP <=> ADP + dCTP (R02326, EC 2.7.4.6). Catalysed by nucleoside-diphosphate kinase: ndk.
Step 7: New starting compound: UDP => dUDP. dUDP + Thioredoxin disulfide + H2O <=> Thioredoxin + UDP (R02018, EC 1.17.4.1). Catalysed by ribonucleoside-diphosphate reductase alpha chain: nrdJ.
Step 8: dUDP => dUTP. ATP + dUDP <=> ADP + dUTP (R02331, EC 2.7.4.6). Catalysed by nucleoside-diphosphate kinase: ndk.

[Reaction sequence 4 (genes listed for only part of it)]
Step 1: IMP => Xanthosine 5'-phosphate. IMP + NAD+ + H2O <=> Xanthosine 5'-phosphate + NADH + H+ (R01130, EC 1.1.1.205). Catalysed by IMP dehydrogenase: guaB (MSPGM_29000).
Step 2: Xanthosine 5'-phosphate => GMP. Reaction R01230 or R01231.
Step 3: GMP <=> GDP. ATP + GMP <=> ADP + GDP (R00332, EC 2.7.4.8). Catalysed by guanylate kinase: gmk (MSPGM_19800).
Step 4: GDP <=> GTP. ATP + GDP <=> ADP + GTP (R00330, EC 2.7.4.6). Catalysed by nucleoside-diphosphate kinase: ndk.

[Reaction sequence 5 (genes listed for only part of it)]
Step 1: GMP => Guanosine. GMP + H2O <=> Guanosine + Orthophosphate (R01227, EC 3.1.3.5). Catalysed by 5'/3'-nucleotidase: surE (MSPGM_42350).
Step 2: Guanosine <=> Guanine. Guanosine + Orthophosphate <=> Guanine + alpha-D-Ribose 1-phosphate (R02147, EC 2.4.2.1). Catalysed by purine-nucleoside phosphorylase: deoD (MSPGM_29250).
Step 3: Guanine => Xanthine. Reaction R01676.
Step 4: Xanthine => Urate. Xanthine + NAD+ + H2O <=> Urate + NADH + H+ (R02103, EC 1.17.1.4). Catalysed by xanthine dehydrogenase YagR molybdenum-binding subunit: MSPGM_36520; xanthine dehydrogenase YagS FAD-binding subunit: MSPGM_06800.

[Further reactions]
  IMP => Inosine. IMP + H2O <=> Inosine + Orthophosphate (R01126, EC 3.1.3.5). Catalysed by 5'/3'-nucleotidase: surE.
  AMP => Adenosine. AMP + H2O <=> Adenosine + Orthophosphate (R00183, EC 3.1.3.5). Catalysed by 5'/3'-nucleotidase: surE.
  Inosine <=> Hypoxanthine. Inosine + Orthophosphate <=> Hypoxanthine + alpha-D-Ribose 1-phosphate (R01863, EC 2.4.2.1). Catalysed by purine-nucleoside phosphorylase: deoD.
  Hypoxanthine => Xanthine. Hypoxanthine + NAD+ + H2O <=> Xanthine + NADH + H+ (R01768, EC 1.17.1.4). Catalysed by xanthine dehydrogenase YagR molybdenum-binding subunit: MSPGM_36520; xanthine dehydrogenase YagS FAD-binding subunit: MSPGM_06800.
  D-Ribose 5-phosphate => 5-Phospho-alpha-D-ribose 1-diphosphate. ATP + D-Ribose 5-phosphate <=> AMP + 5-Phospho-alpha-D-ribose 1-diphosphate (R01049, EC 2.7.6.1). Catalysed by ribose-phosphate pyrophosphokinase: prs (MSPGM_38630).
  1-(5'-Phosphoribosyl)-5-amino-4-imidazolecarboxamide <=> 5-Amino-4-imidazolecarboxyamide. 1-(5'-Phosphoribosyl)-5-amino-4-imidazolecarboxamide + Diphosphate <=> 5-Amino-4-imidazolecarboxyamide + 5-Phospho-alpha-D-ribose 1-diphosphate (R04378, EC 2.4.2.7). Catalysed by adenine phosphoribosyltransferase: apt (MSPGM_04950).
  AMP => Adenine. AMP + H2O <=> Adenine + D-Ribose 5-phosphate (R00182, EC 3.2.2.4). Catalysed by AMP nucleosidase: amn (MSPGM_06040).
  Adenine => Hypoxanthine. Adenine + H2O <=> Hypoxanthine + Ammonia (R01244, EC 3.5.4.2). Catalysed by adenine deaminase: ade1 (MSPGM_34010).
  Adenine <=> Deoxyadenosine. Deoxyadenosine + Orthophosphate <=> Adenine + 2-Deoxy-D-ribose 1-phosphate (R02557, EC 2.4.2.1). Catalysed by purine-nucleoside phosphorylase: deoD.
  dAMP <=> dADP. ATP + dAMP <=> ADP + dADP (R01547, EC 2.7.4.3). Catalysed by adenylate kinase: adk.
  dAMP <=> Deoxyadenosine. dAMP + H2O <=> Deoxyadenosine + Orthophosphate (R02088, EC 3.1.3.5, 3.1.3.89). Catalysed by 5'/3'-nucleotidase: surE; 5'-nucleotidase: MSPGM_43110.
  Deoxyinosine <=> Hypoxanthine. Deoxyinosine + Orthophosphate <=> Hypoxanthine + 2-Deoxy-D-ribose 1-phosphate (R02748, EC 2.4.2.1). Catalysed by purine-nucleoside phosphorylase: deoD.
  AMP <=> Adenine. AMP + Diphosphate <=> Adenine + 5-Phospho-alpha-D-ribose 1-diphosphate (R00190, EC 2.4.2.7). Catalysed by adenine phosphoribosyltransferase: apt.
  Adenosine <=> Adenine. Adenosine + Orthophosphate <=> Adenine + alpha-D-Ribose 1-phosphate (R01561, EC 2.4.2.1). Catalysed by purine-nucleoside phosphorylase: deoD.
  Xanthosine 5'-phosphate => Xanthosine. Xanthosine 5'-phosphate + H2O <=> Xanthosine + Orthophosphate (R02719, EC 3.1.3.5). Catalysed by 5'/3'-nucleotidase: surE.
  Xanthosine <=> Xanthine. Xanthosine + Orthophosphate <=> Xanthine + alpha-D-Ribose 1-phosphate (R02297, EC 2.4.2.1). Catalysed by purine-nucleoside phosphorylase: deoD.
  (S)-Ureidoglycine => (S)-Ureidoglycolate. (S)-Ureidoglycine + H2O <=> (S)-Ureidoglycolate + Ammonia (R05554, EC 3.5.3.26). Catalysed by (S)-ureidoglycine aminohydrolase: MSPGM_17770.
  (S)-Ureidoglycolate <=> Urea + Glyoxylate. (S)-Ureidoglycolate <=> Glyoxylate + Urea (R00776, EC 4.3.2.3). Catalysed by ureidoglycolate lyase: allA (MSPGM_17760).
  Urea => HCO3- + Ammonia. Urea + 2 H2O <=> HCO3- + 2 Ammonia (R13420, EC 3.5.1.5). Catalysed by urease subunit alpha: ureC1 (MSPGM_10550), ureC (MSPGM_29780); urease subunit gamma/beta: ureAB_1 (MSPGM_10540), ureAB_2 (MSPGM_29810).
  ATP => 3',5'-Cyclic AMP. ATP <=> 3',5'-Cyclic AMP + Diphosphate (R00089, EC 4.6.1.1). Catalysed by adenylate cyclase: cya_1 (MSPGM_00510).
  dGMP <=> Deoxyguanosine. dGMP + H2O <=> Deoxyguanosine + Orthophosphate (R01968, EC 3.1.3.5, 3.1.3.89). Catalysed by 5'/3'-nucleotidase: surE; 5'-nucleotidase: MSPGM_43110.
  dGMP <=> dGDP. ATP + dGMP <=> ADP + dGDP (R02090, EC 2.7.4.8). Catalysed by guanylate kinase: gmk.
  N6-Succino-2-amino-2'-deoxyadenylate => dZMP. N6-Succino-2-amino-2'-deoxyadenylate <=> dZMP + Fumarate (R12851, EC 4.3.2.2). Catalysed by adenylosuccinate lyase: purB.
  dZMP => dZDP. dZMP + ATP <=> dZDP + ADP (R12852, EC 2.7.4.8). Catalysed by guanylate kinase: gmk.
  dZDP => dZTP. dZDP + ATP <=> dZTP + ADP (R12853, EC 2.7.4.6). Catalysed by nucleoside-diphosphate kinase: ndk.
  Deoxyguanosine <=> Guanine. Deoxyguanosine + Orthophosphate <=> Guanine + 2-Deoxy-D-ribose 1-phosphate (R01969, EC 2.4.2.1). Catalysed by purine-nucleoside phosphorylase: deoD.
  dGTP => Deoxyguanosine. dGTP + H2O <=> Deoxyguanosine + Triphosphate (R01856, EC 3.1.5.1). Catalysed by dGTPase: MSPGM_33620.
  Guanosine 3'-diphosphate 5'-triphosphate <=> Guanosine 3',5'-bis(diphosphate). Guanosine 3'-diphosphate 5'-triphosphate + H2O <=> Guanosine 3',5'-bis(diphosphate) + Orthophosphate (R03409, EC 3.6.1.11, 3.6.1.40). Catalysed by exopolyphosphatase / guanosine-5'-triphosphate,3'-diphosphate pyrophosphatase: MSPGM_20470, MSPGM_34030.
  GTP => 3',5'-Cyclic GMP. GTP <=> 3',5'-Cyclic GMP + Diphosphate (R00434, EC 4.6.1.1). Catalysed by adenylate cyclase: cya_1.
  IDP <=> ITP. ATP + IDP <=> ADP + ITP (R00722, EC 2.7.4.6). Catalysed by nucleoside-diphosphate kinase: ndk.
  alpha-D-Ribose 1-phosphate <=> D-Ribose 5-phosphate (R01057, EC 5.4.2.2, 5.4.2.7). Catalysed by phosphopentomutase: deoB (MSPGM_19130); phosphomannomutase / phosphoglucomutase: manB (MSPGM_41250).
  dIDP <=> dITP. ATP + dIDP <=> ADP + dITP (R03530, EC 2.7.4.6). Catalysed by nucleoside-diphosphate kinase: ndk.
  3'-AMP => Adenosine. 3'-AMP + H2O <=> Adenosine + Orthophosphate (R01562, EC 3.1.3.6). Catalysed by 5'/3'-nucleotidase: surE.
  Guanosine 3'-phosphate => Guanosine. Guanosine 3'-phosphate + H2O <=> Guanosine + Orthophosphate (R02148, EC 3.1.3.6). Catalysed by 5'/3'-nucleotidase: surE.
  Sulfate => Adenylyl sulfate. ATP + Sulfate <=> Diphosphate + Adenylyl sulfate (R00529, EC 2.7.7.4). Catalysed by sulfate adenylyltransferase subunit 2: cysD_1 (MSPGM_22130).

Name of this pathway: Purine metabolism - Methylorubrum sp. GM97
KEGG pathway metq00230
Class: Metabolism > Nucleotide metabolism

[Modules complete in this genome]
  De novo purine biosynthesis, PRPP + glutamine => IMP (M00048)
  Adenine ribonucleotide biosynthesis, IMP => ADP,ATP (M00049)
  PRPP biosynthesis, ribose-5P => PRPP (M00005)
